A KEGG organism pathway
Organism: Halarchaeum sp. CBA1220 (Prokaryotes > Archaea > Methanobacteriota > Halarchaeum)
Genes are placed on KEGG's reference pathway by orthology. The organism may not use every step.

## Reactions
  3-Ketoglutaryl-[acp] methyl ester => 3-Hydroxyglutaryl-[acp] methyl ester. 3-Ketoglutaryl-[acp] methyl ester + NADPH + H+ <=> 3-Hydroxyglutaryl-[acp] methyl ester + NADP+ (R10116, EC 1.1.1.100). Catalysed by 3-oxoacyl-[acyl-carrier protein] reductase: EFA46_002975, EFA46_014020.
  3-Ketopimeloyl-[acp] methyl ester => 3-Hydroxypimeloyl-[acp] methyl ester. 3-Ketopimeloyl-[acp] methyl ester + NADPH + H+ <=> 3-Hydroxypimeloyl-[acp] methyl ester + NADP+ (R10120, EC 1.1.1.100). Catalysed by 3-oxoacyl-[acyl-carrier protein] reductase: EFA46_002975, EFA46_014020.
  Biotin => Biotinyl-5'-AMP. ATP + Biotin <=> Diphosphate + Biotinyl-5'-AMP (R01074, EC 6.3.4.15). Catalysed by BirA family transcriptional regulator, biotin operon repressor / biotin---[acetyl-CoA-carboxylase] ligase: EFA46_000630.
  Biotinyl-5'-AMP => Holo-[carboxylase]. Biotinyl-5'-AMP + Apo-[carboxylase] <=> AMP + Holo-[carboxylase] (R05145, EC 6.3.4.15). Catalysed by BirA family transcriptional regulator, biotin operon repressor / biotin---[acetyl-CoA-carboxylase] ligase: EFA46_000630.

Name of this pathway: Biotin metabolism - Halarchaeum sp. CBA1220
KEGG pathway halr00780
Class: Metabolism > Metabolism of cofactors and vitamins
